Organism: Ovis aries

Ligands in cell-cell communication lists:
- NCAM1: listed by ConnectomeDB2025; inferred from the human pair; PMID 16226035
- [this receptor]: listed by ConnectomeDB2025; inferred from the human pair; PMID 12504588
- ROBO2: listed by ConnectomeDB2025; inferred from the human pair; PMID 12504588
- ROBO3: listed by ConnectomeDB2025; inferred from the human pair; PMID 16226035
- SLIT1: listed by ConnectomeDB2025; inferred from the human pair; PMID 10433822, 24560577
- SLIT2: listed by ConnectomeDB2025; inferred from the human pair; PMID 10102268
- SLIT3: listed by ConnectomeDB2025; inferred from the human pair; PMID 19741192, 29504949

Receptor: ROBO1